Pathway: Fluorobenzoate degradation - Stutzerimonas zhaodongensis
KEGG pathway pzd00364
Organism: Stutzerimonas zhaodongensis (Prokaryotes > Bacteria > other Gammaproteobacteria > Stutzerimonas)
Genes are placed on KEGG's reference pathway by orthology. The organism may not use every step.
Class: Metabolism > Xenobiotics biodegradation and metabolism

Reactions:
- 5-Fluoromuconolactone => 2-Maleylacetate. 5-Fluoromuconolactone + H2O <=> 2-Maleylacetate + Hydrofluoric acid (R08120, EC 3.1.1.45). Catalysed by carboxymethylenebutenolidase: KQ248_03235.
- 4-Fluoromuconolactone => 2-Maleylacetate. 4-Fluoromuconolactone + H2O <=> 2-Maleylacetate + Hydrofluoric acid (R08121, EC 3.1.1.45). Catalysed by carboxymethylenebutenolidase: KQ248_03235.
